Protoporphyrin-IX biosynthesis in Salarias fasciatus

Class: Porphyrin-containing compound metabolism. Proteins placed by automatic annotation (unreviewed entries).

Sub-pathway: 5-aminolevulinate from glycine
Step 1 of 1: 5-aminolevulinate synthase (EC 2.3.1.37). Genes: LOC115388911 (A0A672G783), LOC115388594 (A0A672G953), alas2 (A0A672IHY5), LOC115407737 (A0A672J615)
  succinyl-CoA + glycine + H(+) = 5-aminolevulinate + CO2 + CoA [RHEA:12921]

Sub-pathway: coproporphyrinogen-III from 5-aminolevulinate
Step 1 of 4: porphobilinogen synthase (EC 4.2.1.24). Genes: alad (A0A672JKW1)
  2 5-aminolevulinate = porphobilinogen + 2 H2O + H(+) [RHEA:24064]
Step 2 of 4: hydroxymethylbilane synthase (EC 2.5.1.61). Genes: LOC115400535 (A0A672IAZ9), LOC115400899 (A0A672IGA5)
  4 porphobilinogen + H2O = hydroxymethylbilane + 4 NH4(+) [RHEA:13185]
Step 3 of 4: uroporphyrinogen-III synthase (EC 4.2.1.75). Genes: uros (A0A672FJX5)
  hydroxymethylbilane = uroporphyrinogen III + H2O [RHEA:18965]
Step 4 of 4: uroporphyrinogen decarboxylase (EC 4.1.1.37). Genes: urod (A0A672HHN7)
  uroporphyrinogen III + 4 H(+) = coproporphyrinogen III + 4 CO2 [RHEA:19865]
  uroporphyrinogen I + 4 H(+) = coproporphyrinogen I + 4 CO2 [RHEA:31239]

Sub-pathway: protoporphyrinogen-IX from coproporphyrinogen-III (O2 route)
Step 1 of 1: coproporphyrinogen oxidase (EC 1.3.3.3). Genes: cpox (A0A672JTE8)
  coproporphyrinogen III + O2 + 2 H(+) = protoporphyrinogen IX + 2 CO2 + 2 H2O [RHEA:18257]

Sub-pathway: protoporphyrin-IX from protoporphyrinogen-IX
Step 1 of 1: protoporphyrinogen oxidase (EC 1.3.3.4). Genes: ppox (A0A672GK35)
  protoporphyrinogen IX + 3 O2 = protoporphyrin IX + 3 H2O2 [RHEA:25576]

Not placed at a step:
Other members. Genes: LOC115400899 (A0A672IGC4)
